# Fluorobenzoate degradation - Frankia casuarinae
KEGG pathway fra00364
Organism: Frankia casuarinae (Prokaryotes > Bacteria > Actinomycetota > Frankia)
Genes are placed on KEGG's reference pathway by orthology. The organism may not use every step.
Class: Metabolism > Xenobiotics biodegradation and metabolism

## Reactions
5-Fluoromuconolactone => 2-Maleylacetate. 5-Fluoromuconolactone + H2O <=> 2-Maleylacetate + Hydrofluoric acid (R08120, EC 3.1.1.45). Catalysed by carboxymethylenebutenolidase: Francci3_0536, Francci3_2614.
4-Fluoromuconolactone => 2-Maleylacetate. 4-Fluoromuconolactone + H2O <=> 2-Maleylacetate + Hydrofluoric acid (R08121, EC 3.1.1.45). Catalysed by carboxymethylenebutenolidase: Francci3_0536, Francci3_2614.
